# Cell cycle organisation > DNA replication > telomere replication > telomere integrity maintenance complex > component STN1

Organism: Fragaria vesca
Source: MapMan bin assignment (PLAZA 5.0)

Genes assigned to this bin (1):
- FvH4_2g23151

Identifier: 13.2.5.2.1
Parent bin: Cell cycle organisation > DNA replication > telomere replication > telomere integrity maintenance complex
